Organism: Pteropus vampyrus. Proteins placed by automatic annotation (unreviewed entries).

Sub-pathway: UDP-alpha-D-glucuronate from UDP-alpha-D-glucose
Step 1 of 1: UDP-glucose 6-dehydrogenase (EC 1.1.1.22). Genes: UGDH (A0A6P3Q923)
  UDP-alpha-D-glucose + 2 NAD(+) + H2O = UDP-alpha-D-glucuronate + 2 NADH + 3 H(+) [RHEA:23596]

Pathway: UDP-alpha-D-glucuronate biosynthesis (nucleotide-sugar biosynthesis) in Pteropus vampyrus.
